A KEGG organism pathway
Organism: Glycocaulis alkaliphilus (Prokaryotes > Bacteria > Alphaproteobacteria > Glycocaulis)
The steps and any description are KEGG's general ones. This genome's genes are matched to them by orthology.
Only part of this genome's gene assignments is listed here.

Reaction sequence 1 (genes listed for only part of it)
(1) Acetyl-CoA => Pyruvate. Reaction R01196 or R10866.
(2) Pyruvate => Phosphoenolpyruvate. ATP + Pyruvate + Orthophosphate <=> AMP + Phosphoenolpyruvate + Diphosphate (R00206, EC 2.7.9.1). Catalysed by pyruvate, orthophosphate dikinase: X907_1965.
(3) Phosphoenolpyruvate => Oxaloacetate. Orthophosphate + Oxaloacetate <=> H2O + Phosphoenolpyruvate + CO2 (R00345, EC 4.1.1.31). Catalysed by phosphoenolpyruvate carboxylase: X907_2608.
(4) Oxaloacetate => (S)-Malate. (S)-Malate + NAD+ <=> Oxaloacetate + NADH + H+ (R00342, EC 1.1.1.37). Catalysed by malate dehydrogenase: X907_0024.
(5) (S)-Malate <=> Fumarate. (S)-Malate <=> Fumarate + H2O (R01082, EC 4.2.1.2). Catalysed by fumarate hydratase, class II: X907_1333.
(6) Fumarate <=> Succinate. Quinone + Succinate <=> Hydroquinone + Fumarate (R02164, EC 1.3.5.1). Catalysed by succinate dehydrogenase flavoprotein subunit: X907_2439; succinate dehydrogenase iron-sulfur subunit: X907_2438; succinate dehydrogenase cytochrome b subunit: X907_2441; succinate dehydrogenase membrane anchor subunit: X907_2440.
(7) Succinate => Succinyl-CoA. ATP + Succinate + CoA <=> ADP + Orthophosphate + Succinyl-CoA (R00405, EC 6.2.1.5). Catalysed by succinyl-CoA synthetase alpha subunit: X907_2796; succinyl-CoA synthetase beta subunit: X907_2793.
(8) Succinyl-CoA => 2-Oxoglutarate. Reaction R01197.
(9) 2-Oxoglutarate => Isocitrate. Isocitrate + NADP+ <=> 2-Oxoglutarate + CO2 + NADPH + H+ (R00267, EC 1.1.1.42). Catalysed by isocitrate dehydrogenase: X907_2019.
(10) Isocitrate => cis-Aconitate. Isocitrate <=> cis-Aconitate + H2O (R01900, EC 4.2.1.3). Catalysed by aconitate hydratase: X907_2852.
(11) cis-Aconitate => Citrate. Citrate <=> cis-Aconitate + H2O (R01325, EC 4.2.1.3). Catalysed by aconitate hydratase: X907_2852.
(12) Citrate => (3S)-Citryl-CoA. Reaction R01322.
(13) (3S)-Citryl-CoA => Oxaloacetate + Acetyl-CoA. Reaction R00354.

Further reactions
* Acetyl-CoA => Malonyl-CoA. ATP + Acetyl-CoA + HCO3- <=> ADP + Orthophosphate + Malonyl-CoA (R00742, EC 6.4.1.2). Catalysed by acetyl-CoA carboxylase, biotin carboxylase subunit: X907_1948; acetyl-CoA carboxylase carboxyl transferase subunit alpha: X907_2692; acetyl-CoA carboxylase carboxyl transferase subunit beta: X907_2829; acetyl-CoA carboxylase biotin carboxyl carrier protein: X907_1947.
* (S)-Methylmalonyl-CoA => (R)-Methylmalonyl-CoA. (R)-Methylmalonyl-CoA <=> (S)-Methylmalonyl-CoA (R02765, EC 5.1.99.1). Catalysed by methylmalonyl-CoA/ethylmalonyl-CoA epimerase: X907_1783.
* (R)-Methylmalonyl-CoA <=> Succinyl-CoA (R00833, EC 5.4.99.2). Catalysed by methylmalonyl-CoA mutase: X907_2035, X907_2036.
* Acetoacetyl-CoA => Acetyl-CoA. 2 Acetyl-CoA <=> CoA + Acetoacetyl-CoA (R00238, EC 2.3.1.16, 2.3.1.9). Catalysed by acetyl-CoA C-acetyltransferase: X907_0700, X907_1240, X907_1241, X907_2247, X907_2368.
* 10-Formyltetrahydrofolate => 5,10-Methenyltetrahydrofolate. 5,10-Methenyltetrahydrofolate + H2O <=> 10-Formyltetrahydrofolate + H+ (R01655, EC 3.5.4.9). Catalysed by methylenetetrahydrofolate dehydrogenase (NADP+) / methenyltetrahydrofolate cyclohydrolase: X907_2873.
* 5,10-Methenyltetrahydrofolate => 5,10-Methylenetetrahydrofolate. 5,10-Methylenetetrahydrofolate + NADP+ <=> 5,10-Methenyltetrahydrofolate + NADPH (R01220, EC 1.5.1.5). Catalysed by methylenetetrahydrofolate dehydrogenase (NADP+) / methenyltetrahydrofolate cyclohydrolase: X907_2873.
* 5,10-Methylenetetrahydrofolate => 5-Methyltetrahydrofolate. 5-Methyltetrahydrofolate + NAD+ <=> 5,10-Methylenetetrahydrofolate + NADH + H+ (R07168, EC 1.5.1.54). Catalysed by methylenetetrahydrofolate reductase (NADH): X907_0524, X907_0595.
* Acetyl phosphate <=> Acetate. ATP + Acetate <=> ADP + Acetyl phosphate (R00315, EC 2.7.2.1). Catalysed by acetate kinase: X907_1612.
* Acetate => Acetyl-CoA. ATP + Acetate + CoA <=> AMP + Diphosphate + Acetyl-CoA (R00235, EC 6.2.1.1). Catalysed by acetyl-CoA synthetase: X907_0019.

The pathway described above: Carbon fixation pathways in prokaryotes - Glycocaulis alkaliphilus
KEGG pathway gak00720
Class: Metabolism > Energy metabolism
